Acetyl-CoA biosynthesis in Nitrosospira multiformis ATCC 25196

Class: Metabolic intermediate biosynthesis. Proteins placed by automatic annotation (unreviewed entries).

Sub-pathway: acetyl-CoA from acetate
Step 1 of 2: acetate kinase (EC 2.7.2.1). Genes: ackA (Nmul_A0992, Q2YAC6)
  acetate + ATP = acetyl phosphate + ADP [RHEA:11352]
